Citrate cycle (TCA cycle) - Ligilactobacillus acidipiscis
KEGG pathway laca00020
Organism: Ligilactobacillus acidipiscis (Prokaryotes > Bacteria > Bacilli > Ligilactobacillus)
Derived from the reference map by orthology, which does not show that the pathway is active here.
Class: Metabolism > Carbohydrate metabolism

[Pyruvate oxidation, pyruvate => acetyl-CoA (module M00307, complete in this genome)]
Step 1: Pyruvate + Thiamin diphosphate => 2-(alpha-Hydroxyethyl)thiamine diphosphate. Pyruvate + Thiamin diphosphate <=> 2-(alpha-Hydroxyethyl)thiamine diphosphate + CO2 (R00014, EC 1.2.4.1). Catalysed by pyruvate dehydrogenase E1 component subunit alpha: LAC1533_2368; pyruvate dehydrogenase E1 component subunit beta: LAC1533_2369.
Step 2: 2-(alpha-Hydroxyethyl)thiamine diphosphate + Enzyme N6-(lipoyl)lysine <=> [Dihydrolipoyllysine-residue acetyltransferase] S-acetyldihydrolipoyllysine + Thiamin diphosphate (R03270, EC 1.2.4.1). Catalysed by pyruvate dehydrogenase E1 component subunit alpha: LAC1533_2368; pyruvate dehydrogenase E1 component subunit beta: LAC1533_2369.
Step 3: [Dihydrolipoyllysine-residue acetyltransferase] S-acetyldihydrolipoyllysine <=> Acetyl-CoA + Enzyme N6-(dihydrolipoyl)lysine. Acetyl-CoA + Enzyme N6-(dihydrolipoyl)lysine <=> CoA + [Dihydrolipoyllysine-residue acetyltransferase] S-acetyldihydrolipoyllysine (R02569, EC 2.3.1.12). Catalysed by pyruvate dehydrogenase E2 component (dihydrolipoyllysine-residue acetyltransferase): LAC1533_2370.
- Alternative to steps 1-3: Pyruvate => Acetyl-CoA. Pyruvate + CoA + NAD+ <=> Acetyl-CoA + CO2 + NADH + H+ (R00209, EC 1.2.1.104). Catalysed by pyruvate dehydrogenase E1 component subunit alpha: LAC1533_2368; pyruvate dehydrogenase E1 component subunit beta: LAC1533_2369; dihydrolipoyl dehydrogenase: LAC1533_2371; pyruvate dehydrogenase E2 component (dihydrolipoyllysine-residue acetyltransferase): LAC1533_2370.
Step 4: Enzyme N6-(dihydrolipoyl)lysine <=> Enzyme N6-(lipoyl)lysine. Enzyme N6-(dihydrolipoyl)lysine + NAD+ <=> Enzyme N6-(lipoyl)lysine + NADH + H+ (R07618, EC 1.8.1.4). Catalysed by dihydrolipoyl dehydrogenase: LAC1533_2371.

[Further reactions]
- Fumarate <=> (S)-Malate. (S)-Malate <=> Fumarate + H2O (R01082, EC 4.2.1.2). Catalysed by fumarate hydratase, class II: LAC1533_0066.
- Pyruvate => Oxaloacetate. ATP + Pyruvate + HCO3- <=> ADP + Orthophosphate + Oxaloacetate (R00344, EC 6.4.1.1). Catalysed by pyruvate carboxylase: LAC1533_1348.

[Modules complete in this genome]
- Pyruvate oxidation, pyruvate => acetyl-CoA (M00307)
